A KEGG organism pathway
Organism: Fervidobacterium thailandense (Prokaryotes > Bacteria > Thermotogota > Fervidobacterium)
Derived from the reference map by orthology, which does not show that the pathway is active here.
Only part of this genome's gene assignments is listed here.

## Genes
- flgB (U0O82_03015): flagellar basal-body rod protein FlgB [K02387]
- flgC (U0O82_03010): flagellar basal-body rod protein FlgC [K02388]
- U0O82_05120: flagellar hook assembly protein FlgD [K02389]
- flgG (U0O82_07240): flagellar basal-body rod protein FlgG [K02392]
- flgK (U0O82_03760): flagellar hook-associated protein 1 [K02396]
- flgM (U0O82_03770): negative regulator of flagellin synthesis FlgM [K02398]
- flhA (U0O82_09480): flagellar biosynthesis protein FlhA [K02400]
- flhB (U0O82_00310): flagellar biosynthesis protein FlhB [K02401]
- fliD (U0O82_09355): flagellar hook-associated protein 2 [K02407]
- fliE (U0O82_03005): flagellar hook-basal body complex protein FliE [K02408]
- fliF (U0O82_00265): flagellar M-ring protein FliF [K02409]
- fliG (U0O82_00260): flagellar motor switch protein FliG [K02410]
- fliI (U0O82_06625): flagellum-specific ATP synthase [K02412; EC 7.4.2.8]
- fliJ (U0O82_06125): flagellar protein FliJ [K02413]
- fliM (U0O82_05150): flagellar motor switch protein FliM [K02416]
- fliY (U0O82_05155): flagellar motor switch protein FliN [K02417]
- fliP (U0O82_09135): flagellar biosynthesis protein FliP [K02419]
- fliQ (U0O82_09130): flagellar biosynthesis protein FliQ [K02420]
- fliS (U0O82_02170): flagellar secretion chaperone FliS [K02422]
- rpoD (U0O82_02685): RNA polymerase primary sigma factor [K03086]

The pathway described above: Flagellar assembly - Fervidobacterium thailandense
KEGG pathway fthl02040
Class: Cellular Processes > Cell motility
